# Carbon fixation pathways in prokaryotes - Neptunomonas japonica
KEGG pathway njp00720
Organism: Neptunomonas japonica (Prokaryotes > Bacteria > other Gammaproteobacteria > Neptunomonas)
Derived from the reference map by orthology, which does not show that the pathway is active here.
Only part of this genome's gene assignments is listed here.
Class: Metabolism > Energy metabolism

Phosphate acetyltransferase-acetate kinase pathway, acetyl-CoA => acetate (module M00579, complete in this genome)
Step 1: Acetyl-CoA <=> Acetyl phosphate. Acetyl-CoA + Orthophosphate <=> CoA + Acetyl phosphate (R00230, EC 2.3.1.8). Catalysed by phosphate acetyltransferase: NEJAP_1521, NEJAP_2996.
Step 2: Acetyl phosphate <=> Acetate. ATP + Acetate <=> ADP + Acetyl phosphate (R00315, EC 2.7.2.1). Catalysed by acetate kinase: ackA (NEJAP_2997).

Reductive citrate cycle (Arnon-Buchanan cycle) (module M00173, partly present)
Step 1: Acetyl-CoA => Pyruvate. Reaction R01196 or R10866.
Step 2: Pyruvate => Phosphoenolpyruvate. ATP + Pyruvate + H2O <=> AMP + Phosphoenolpyruvate + Orthophosphate (R00199, EC 2.7.9.2). Catalysed by pyruvate, water dikinase: NEJAP_2068, NEJAP_2069.
Step 3: Phosphoenolpyruvate => Oxaloacetate. Orthophosphate + Oxaloacetate <=> H2O + Phosphoenolpyruvate + CO2 (R00345, EC 4.1.1.31). Catalysed by phosphoenolpyruvate carboxylase: ppc (NEJAP_3003).
Step 4: Oxaloacetate => (S)-Malate. (S)-Malate + NAD+ <=> Oxaloacetate + NADH + H+ (R00342, EC 1.1.1.37). Catalysed by malate dehydrogenase: mdh (NEJAP_1363).
Step 5: (S)-Malate <=> Fumarate. (S)-Malate <=> Fumarate + H2O (R01082, EC 4.2.1.2). Catalysed by fumarate hydratase, class I: fumA (NEJAP_2707); fumarate hydratase, class II: fumC (NEJAP_2873).
Step 6: Fumarate <=> Succinate. Quinone + Succinate <=> Hydroquinone + Fumarate (R02164, EC 1.3.5.1). Catalysed by succinate dehydrogenase flavoprotein subunit: sdhA (NEJAP_2389); succinate dehydrogenase iron-sulfur subunit: sdhB (NEJAP_2388); succinate dehydrogenase cytochrome b subunit: sdhC (NEJAP_2391); succinate dehydrogenase membrane anchor subunit: sdhD (NEJAP_2390).
Step 7: Succinate => Succinyl-CoA. ATP + Succinate + CoA <=> ADP + Orthophosphate + Succinyl-CoA (R00405, EC 6.2.1.5). Catalysed by succinyl-CoA synthetase alpha subunit: sucD (NEJAP_2383); succinyl-CoA synthetase beta subunit: sucC (NEJAP_2384).
Step 8: Succinyl-CoA => 2-Oxoglutarate. Reaction R01197.
Step 9: 2-Oxoglutarate => Isocitrate. Isocitrate + NADP+ <=> 2-Oxoglutarate + CO2 + NADPH + H+ (R00267, EC 1.1.1.42). Catalysed by isocitrate dehydrogenase: NEJAP_1168, NEJAP_2026.
Step 10: Isocitrate => cis-Aconitate. Isocitrate <=> cis-Aconitate + H2O (R01900, EC 4.2.1.3). Catalysed by aconitate hydratase 2 / 2-methylisocitrate dehydratase: acnB (NEJAP_1836).
Step 11: cis-Aconitate => Citrate. Citrate <=> cis-Aconitate + H2O (R01325, EC 4.2.1.3). Catalysed by aconitate hydratase 2 / 2-methylisocitrate dehydratase: acnB.
Step 12: Citrate => (3S)-Citryl-CoA. Reaction R01322.
Step 13: (3S)-Citryl-CoA => Oxaloacetate + Acetyl-CoA. Reaction R00354.

Further reactions
- Acetyl-CoA => Malonyl-CoA. ATP + Acetyl-CoA + HCO3- <=> ADP + Orthophosphate + Malonyl-CoA (R00742, EC 6.4.1.2). Catalysed by acetyl-CoA carboxylase, biotin carboxylase subunit: accC (NEJAP_2975); acetyl-CoA carboxylase carboxyl transferase subunit alpha: accA (NEJAP_0588); acetyl-CoA carboxylase carboxyl transferase subunit beta: accD (NEJAP_1479); acetyl-CoA carboxylase biotin carboxyl carrier protein: accB (NEJAP_2974).
- Acetoacetyl-CoA => Acetyl-CoA. 2 Acetyl-CoA <=> CoA + Acetoacetyl-CoA (R00238, EC 2.3.1.9). Catalysed by acetyl-CoA C-acetyltransferase: NEJAP_1124, NEJAP_1701, NEJAP_3607.
- Formate + Tetrahydrofolate => 10-Formyltetrahydrofolate. Tetrahydrofolate + Formate + ATP <=> ADP + Orthophosphate + 10-Formyltetrahydrofolate (R00943, EC 6.3.4.3). Catalysed by formate--tetrahydrofolate ligase: fhs (NEJAP_0123).
- 10-Formyltetrahydrofolate => 5,10-Methenyltetrahydrofolate. 5,10-Methenyltetrahydrofolate + H2O <=> 10-Formyltetrahydrofolate + H+ (R01655, EC 3.5.4.9). Catalysed by methylenetetrahydrofolate dehydrogenase (NADP+) / methenyltetrahydrofolate cyclohydrolase: NEJAP_0128, NEJAP_1530, NEJAP_1645.
- 5,10-Methenyltetrahydrofolate => 5,10-Methylenetetrahydrofolate. 5,10-Methylenetetrahydrofolate + NADP+ <=> 5,10-Methenyltetrahydrofolate + NADPH (R01220, EC 1.5.1.5). Catalysed by methylenetetrahydrofolate dehydrogenase (NADP+) / methenyltetrahydrofolate cyclohydrolase: NEJAP_0128, NEJAP_1530, NEJAP_1645.
- Acetate => Acetyl-CoA. ATP + Acetate + CoA <=> AMP + Diphosphate + Acetyl-CoA (R00235, EC 6.2.1.1). Catalysed by acetyl-CoA synthetase: NEJAP_0703, NEJAP_1684, NEJAP_1784.

Modules complete in this genome
- Phosphate acetyltransferase-acetate kinase pathway, acetyl-CoA => acetate (M00579)
